Ectoine biosynthesis in Bordetella genomosp. 11

Class: Amine and polyamine biosynthesis. Proteins placed by automatic annotation (unreviewed entries).

Sub-pathway: L-ectoine from L-aspartate 4-semialdehyde
Step 1 of 3: diaminobutyrate--2-oxoglutarate transaminase (EC 2.6.1.76). Genes: CAL28_09960 (A0A261UDY0)
  L-2,4-diaminobutanoate + 2-oxoglutarate = L-aspartate 4-semialdehyde + L-glutamate [RHEA:11160]
Step 2 of 3: diaminobutyrate acetyltransferase (EC 2.3.1.178). Genes: ectA (CAL28_09955, A0A261UF24)
  L-2,4-diaminobutanoate + acetyl-CoA = (2S)-4-acetamido-2-aminobutanoate + CoA + H(+) [RHEA:16901]
Step 3 of 3: ectoine synthase (EC 4.2.1.108). Genes: ectC (CAL28_09965, A0A261UEG2)
  (2S)-4-acetamido-2-aminobutanoate = L-ectoine + H2O [RHEA:17281]
